Pathway: Arginine and proline metabolism - Cryobacterium arcticum
KEGG pathway cart00330
Organism: Cryobacterium arcticum (Prokaryotes > Bacteria > Actinomycetota > Cryobacterium)
Genes are placed on KEGG's reference pathway by orthology. The organism may not use every step.
Class: Metabolism > Amino acid metabolism

[Proline biosynthesis, glutamate => proline (module M00015, complete in this genome)]
Step 1: L-Glutamate => L-Glutamyl 5-phosphate. ATP + L-Glutamate <=> ADP + L-Glutamyl 5-phosphate (R00239, EC 2.7.2.11). Catalysed by glutamate 5-kinase: PA27867_1945.
Step 2: L-Glutamyl 5-phosphate => L-Glutamate 5-semialdehyde. L-Glutamate 5-semialdehyde + Orthophosphate + NADP+ <=> L-Glutamyl 5-phosphate + NADPH + H+ (R03313, EC 1.2.1.41). Catalysed by glutamate-5-semialdehyde dehydrogenase: PA27867_1944.
Step 3: L-Glutamate 5-semialdehyde <=> (S)-1-Pyrroline-5-carboxylate. L-Glutamate 5-semialdehyde <=> (S)-1-Pyrroline-5-carboxylate + H2O (R03314). Non-enzymatic.
Step 4: (S)-1-Pyrroline-5-carboxylate <=> L-Proline. L-Proline + NADP+ <=> (S)-1-Pyrroline-5-carboxylate + NADPH + H+ (R01251, EC 1.5.1.2). Catalysed by pyrroline-5-carboxylate reductase: PA27867_0224.

[Proline degradation, proline => glutamate (module M00970, complete in this genome)]
Step 1: L-Proline => (S)-1-Pyrroline-5-carboxylate. L-Proline + Quinone <=> (S)-1-Pyrroline-5-carboxylate + Hydroquinone (R01253, EC 1.5.5.2). Catalysed by RHH-type transcriptional regulator, proline utilization regulon repressor / proline dehydrogenase / delta 1-pyrroline-5-carboxylate dehydrogenase: PA27867_0150, PA27867_0247.
Step 2: (S)-1-Pyrroline-5-carboxylate <=> L-Glutamate 5-semialdehyde. L-Glutamate 5-semialdehyde <=> (S)-1-Pyrroline-5-carboxylate + H2O (R03314). Non-enzymatic.
Step 3: L-Glutamate 5-semialdehyde => L-Glutamate. L-Glutamate 5-semialdehyde + NADP+ + H2O <=> L-Glutamate + NADPH + H+ (R13148, EC 1.2.1.88). Catalysed by RHH-type transcriptional regulator, proline utilization regulon repressor / proline dehydrogenase / delta 1-pyrroline-5-carboxylate dehydrogenase: PA27867_0150, PA27867_0247.

[Proline metabolism (module M00972, partly present)]
Step 1: L-Ornithine <=> L-Glutamate 5-semialdehyde. L-Ornithine + 2-Oxoglutarate <=> L-Glutamate 5-semialdehyde + L-Glutamate (R00667, EC 2.6.1.13). Catalysed by ornithine--oxo-acid transaminase: PA27867_0160.
Step 2: L-Glutamate 5-semialdehyde <=> (S)-1-Pyrroline-5-carboxylate. L-Glutamate 5-semialdehyde <=> (S)-1-Pyrroline-5-carboxylate + H2O (R03314). Non-enzymatic.
Step 3: (S)-1-Pyrroline-5-carboxylate <=> L-Proline. L-Proline + NAD+ <=> (S)-1-Pyrroline-5-carboxylate + NADH + H+ (R01248, EC 1.5.1.2). Catalysed by pyrroline-5-carboxylate reductase: PA27867_0224. Alternatively: Reaction R01251 (PA27867_0224), as in step 4 of module M00015.
Step 4: L-Proline => (S)-1-Pyrroline-5-carboxylate. Reaction R01253 (PA27867_0150, PA27867_0247), as in step 1 of module M00970.

[Polyamine biosynthesis, arginine => ornithine => putrescine (module M00134, partly present)]
Step 1: L-Arginine => L-Ornithine. L-Arginine + H2O <=> L-Ornithine + Urea (R00551, EC 3.5.3.1). Catalysed by arginase: PA27867_0743. Alternatively: L-Arginine + 2 H2O <=> L-Ornithine + CO2 + 2 Ammonia (R13308, EC 3.5.3.27). Catalysed by arginine dihydrolase: PA27867_0159.
Step 2: L-Ornithine => Putrescine. Reaction R00670. No gene is listed for this step.

[Further reactions]
- 4-Guanidinobutanamide => 4-Guanidinobutanoate. 4-Guanidinobutanamide + H2O <=> 4-Guanidinobutanoate + Ammonia (R03180, EC 3.5.1.4). Catalysed by amidase: PA27867_0733, PA27867_0991, PA27867_1456.
- Putrescine => N-Acetylputrescine. Acetyl-CoA + Putrescine <=> CoA + N-Acetylputrescine (R01154, EC 2.3.1.57). Catalysed by diamine N-acetyltransferase: PA27867_2866.
- L-Glutamate 5-semialdehyde => L-Glutamate. L-Glutamate 5-semialdehyde + NAD+ + H2O <=> L-Glutamate + NADH + H+ (R00245, EC 1.2.1.88). Catalysed by RHH-type transcriptional regulator, proline utilization regulon repressor / proline dehydrogenase / delta 1-pyrroline-5-carboxylate dehydrogenase: PA27867_0150, PA27867_0247.
- (S)-1-Pyrroline-5-carboxylate => L-Glutamate. (S)-1-Pyrroline-5-carboxylate + NAD+ + 2 H2O <=> L-Glutamate + NADH + H+ (R00707, EC 1.2.1.88). Catalysed by RHH-type transcriptional regulator, proline utilization regulon repressor / proline dehydrogenase / delta 1-pyrroline-5-carboxylate dehydrogenase: PA27867_0150, PA27867_0247.
- L-1-Pyrroline-3-hydroxy-5-carboxylate => Hydroxyproline. Hydroxyproline + NAD+ <=> L-1-Pyrroline-3-hydroxy-5-carboxylate + NADH + H+ (R03291, EC 1.5.1.2). Catalysed by pyrroline-5-carboxylate reductase: PA27867_0224.
- L-1-Pyrroline-3-hydroxy-5-carboxylate => Hydroxyproline. Hydroxyproline + NADP+ <=> L-1-Pyrroline-3-hydroxy-5-carboxylate + NADPH + H+ (R03293, EC 1.5.1.2). Catalysed by pyrroline-5-carboxylate reductase: PA27867_0224.
- L-4-Hydroxyglutamate semialdehyde => L-erythro-4-Hydroxyglutamate. L-erythro-4-Hydroxyglutamate + NADH + H+ <=> L-4-Hydroxyglutamate semialdehyde + NAD+ + H2O (R05051, EC 1.2.1.88). Catalysed by RHH-type transcriptional regulator, proline utilization regulon repressor / proline dehydrogenase / delta 1-pyrroline-5-carboxylate dehydrogenase: PA27867_0150, PA27867_0247.
- L-erythro-4-Hydroxyglutamate => (4R)-4-Hydroxy-2-oxoglutarate. L-erythro-4-Hydroxyglutamate + 2-Oxoglutarate <=> (4R)-4-Hydroxy-2-oxoglutarate + L-Glutamate (R05052, EC 2.6.1.1). Catalysed by aspartate aminotransferase: PA27867_0298.
- L-1-Pyrroline-3-hydroxy-5-carboxylate => L-erythro-4-Hydroxyglutamate. L-1-Pyrroline-3-hydroxy-5-carboxylate + NAD+ + 2 H2O <=> L-erythro-4-Hydroxyglutamate + NADH + H+ (R04444, EC 1.2.1.88). Catalysed by RHH-type transcriptional regulator, proline utilization regulon repressor / proline dehydrogenase / delta 1-pyrroline-5-carboxylate dehydrogenase: PA27867_0150, PA27867_0247.
- L-1-Pyrroline-3-hydroxy-5-carboxylate => L-erythro-4-Hydroxyglutamate. L-1-Pyrroline-3-hydroxy-5-carboxylate + NADP+ + 2 H2O <=> L-erythro-4-Hydroxyglutamate + NADPH + H+ (R04445, EC 1.2.1.88). Catalysed by RHH-type transcriptional regulator, proline utilization regulon repressor / proline dehydrogenase / delta 1-pyrroline-5-carboxylate dehydrogenase: PA27867_0150, PA27867_0247.
- Peptide => L-Proline. Peptide + H2O <=> L-Proline + Peptide (R00135, EC 3.4.11.5). Catalysed by proline iminopeptidase: PA27867_3181.

[Modules complete in this genome]
- Proline biosynthesis, glutamate => proline (M00015)
- Proline degradation, proline => glutamate (M00970)
